A KEGG organism pathway
Organism: Laccaria bicolor (Eukaryotes > Fungi > Basidiomycetes > Agaricomycetes)
Derived from the reference map by orthology, which does not show that the pathway is active here.

[Reaction sequence 1]
1) Acetyl-[acyl-carrier protein] + Malonyl-[acyl-carrier protein] => Acetoacetyl-[acp]. Acetyl-[acyl-carrier protein] + Malonyl-[acyl-carrier protein] <=> Acetoacetyl-[acp] + CO2 + Acyl-carrier protein (R04355, EC 2.3.1.86). Catalysed by fatty acid synthase subunit alpha, fungi type: FAS-2 (LACBIDRAFT_296983).
2) Acetoacetyl-[acp] <=> (3R)-3-Hydroxybutanoyl-[acyl-carrier protein]. (3R)-3-Hydroxybutanoyl-[acyl-carrier protein] + NADP+ <=> Acetoacetyl-[acp] + NADPH + H+ (R04533, EC 1.1.1.100, 2.3.1.86). Catalysed by 3-oxoacyl-[acyl-carrier protein] reductase: LACBIDRAFT_306995, LACBIDRAFT_331563; fatty acid synthase subunit alpha, fungi type: FAS-2.
3) (3R)-3-Hydroxybutanoyl-[acyl-carrier protein] <=> But-2-enoyl-[acyl-carrier protein]. (3R)-3-Hydroxybutanoyl-[acyl-carrier protein] <=> But-2-enoyl-[acyl-carrier protein] + H2O (R04428, EC 2.3.1.86). Catalysed by fatty acid synthase subunit beta, fungi type: FAS-2.
4) But-2-enoyl-[acyl-carrier protein] <=> Butyryl-[acp]. Butyryl-[acp] + NADP+ <=> But-2-enoyl-[acyl-carrier protein] + NADPH + H+ (R04430, EC 2.3.1.86, 1.3.1.-). Catalysed by fatty acid synthase subunit beta, fungi type: FAS-2; mitochondrial enoyl-[acyl-carrier protein] reductase / trans-2-enoyl-CoA reductase: LACBIDRAFT_229832.
5) Butyryl-[acp] + Malonyl-[acyl-carrier protein] => 3-Oxohexanoyl-[acp]. Butyryl-[acp] + Malonyl-[acyl-carrier protein] <=> 3-Oxohexanoyl-[acp] + CO2 + Acyl-carrier protein (R04952, EC 2.3.1.86). Catalysed by fatty acid synthase subunit alpha, fungi type: FAS-2.
6) 3-Oxohexanoyl-[acp] <=> (3R)-3-Hydroxyhexanoyl-[acyl-carrier protein]. (3R)-3-Hydroxyhexanoyl-[acyl-carrier protein] + NADP+ <=> 3-Oxohexanoyl-[acp] + NADPH + H+ (R04953, EC 1.1.1.100, 2.3.1.86). Catalysed by 3-oxoacyl-[acyl-carrier protein] reductase: LACBIDRAFT_306995, LACBIDRAFT_331563; fatty acid synthase subunit alpha, fungi type: FAS-2.
7) (3R)-3-Hydroxyhexanoyl-[acyl-carrier protein] <=> trans-Hex-2-enoyl-[acp]. (3R)-3-Hydroxyhexanoyl-[acyl-carrier protein] <=> trans-Hex-2-enoyl-[acp] + H2O (R04954, EC 2.3.1.86). Catalysed by fatty acid synthase subunit beta, fungi type: FAS-2.
8) trans-Hex-2-enoyl-[acp] <=> Hexanoyl-[acp]. Hexanoyl-[acp] + NADP+ <=> trans-Hex-2-enoyl-[acp] + NADPH + H+ (R04956, EC 2.3.1.86, 1.3.1.-). Catalysed by fatty acid synthase subunit beta, fungi type: FAS-2; mitochondrial enoyl-[acyl-carrier protein] reductase / trans-2-enoyl-CoA reductase: LACBIDRAFT_229832.
9) Hexanoyl-[acp] + Malonyl-[acyl-carrier protein] => 3-Oxooctanoyl-[acp]. Hexanoyl-[acp] + Malonyl-[acyl-carrier protein] <=> 3-Oxooctanoyl-[acp] + CO2 + Acyl-carrier protein (R04957, EC 2.3.1.86). Catalysed by fatty acid synthase subunit alpha, fungi type: FAS-2.
10) 3-Oxooctanoyl-[acp] <=> (3R)-3-Hydroxyoctanoyl-[acyl-carrier protein]. (3R)-3-Hydroxyoctanoyl-[acyl-carrier protein] + NADP+ <=> 3-Oxooctanoyl-[acp] + NADPH + H+ (R04536, EC 1.1.1.100, 2.3.1.86). Catalysed by 3-oxoacyl-[acyl-carrier protein] reductase: LACBIDRAFT_306995, LACBIDRAFT_331563; fatty acid synthase subunit alpha, fungi type: FAS-2.
11) (3R)-3-Hydroxyoctanoyl-[acyl-carrier protein] <=> trans-Oct-2-enoyl-[acp]. (3R)-3-Hydroxyoctanoyl-[acyl-carrier protein] <=> trans-Oct-2-enoyl-[acp] + H2O (R04537, EC 2.3.1.86). Catalysed by fatty acid synthase subunit beta, fungi type: FAS-2.
12) trans-Oct-2-enoyl-[acp] <=> Octanoyl-[acp]. Octanoyl-[acp] + NADP+ <=> trans-Oct-2-enoyl-[acp] + NADPH + H+ (R04959, EC 2.3.1.86, 1.3.1.-). Catalysed by fatty acid synthase subunit beta, fungi type: FAS-2; mitochondrial enoyl-[acyl-carrier protein] reductase / trans-2-enoyl-CoA reductase: LACBIDRAFT_229832.
13) Octanoyl-[acp] + Malonyl-[acyl-carrier protein] => 3-Oxodecanoyl-[acp]. Octanoyl-[acp] + Malonyl-[acyl-carrier protein] <=> 3-Oxodecanoyl-[acp] + CO2 + Acyl-carrier protein (R04960, EC 2.3.1.86). Catalysed by fatty acid synthase subunit alpha, fungi type: FAS-2.
14) 3-Oxodecanoyl-[acp] <=> (3R)-3-Hydroxydecanoyl-[acyl-carrier protein]. (3R)-3-Hydroxydecanoyl-[acyl-carrier protein] + NADP+ <=> 3-Oxodecanoyl-[acp] + NADPH (R04534, EC 1.1.1.100, 2.3.1.86). Catalysed by 3-oxoacyl-[acyl-carrier protein] reductase: LACBIDRAFT_306995, LACBIDRAFT_331563; fatty acid synthase subunit alpha, fungi type: FAS-2.
15) (3R)-3-Hydroxydecanoyl-[acyl-carrier protein] <=> trans-Dec-2-enoyl-[acp]. (3R)-3-Hydroxydecanoyl-[acyl-carrier protein] <=> trans-Dec-2-enoyl-[acp] + H2O (R04535, EC 2.3.1.86). Catalysed by fatty acid synthase subunit beta, fungi type: FAS-2.
16) trans-Dec-2-enoyl-[acp] <=> Decanoyl-[acp]. Decanoyl-[acp] + NADP+ <=> trans-Dec-2-enoyl-[acp] + NADPH + H+ (R04962, EC 2.3.1.86, 1.3.1.-). Catalysed by fatty acid synthase subunit beta, fungi type: FAS-2; mitochondrial enoyl-[acyl-carrier protein] reductase / trans-2-enoyl-CoA reductase: LACBIDRAFT_229832.
17) Decanoyl-[acp] + Malonyl-[acyl-carrier protein] => 3-Oxododecanoyl-[acp]. Decanoyl-[acp] + Malonyl-[acyl-carrier protein] <=> 3-Oxododecanoyl-[acp] + CO2 + Acyl-carrier protein (R04963, EC 2.3.1.86). Catalysed by fatty acid synthase subunit alpha, fungi type: FAS-2.
18) 3-Oxododecanoyl-[acp] <=> (3R)-3-Hydroxydodecanoyl-[acyl-carrier protein]. (3R)-3-Hydroxydodecanoyl-[acyl-carrier protein] + NADP+ <=> 3-Oxododecanoyl-[acp] + NADPH + H+ (R04964, EC 1.1.1.100, 2.3.1.86). Catalysed by 3-oxoacyl-[acyl-carrier protein] reductase: LACBIDRAFT_306995, LACBIDRAFT_331563; fatty acid synthase subunit alpha, fungi type: FAS-2.
19) (3R)-3-Hydroxydodecanoyl-[acyl-carrier protein] <=> trans-Dodec-2-enoyl-[acp]. (3R)-3-Hydroxydodecanoyl-[acyl-carrier protein] <=> trans-Dodec-2-enoyl-[acp] + H2O (R04965, EC 2.3.1.86). Catalysed by fatty acid synthase subunit beta, fungi type: FAS-2.
20) trans-Dodec-2-enoyl-[acp] <=> Dodecanoyl-[acyl-carrier protein]. Dodecanoyl-[acyl-carrier protein] + NADP+ <=> trans-Dodec-2-enoyl-[acp] + NADPH + H+ (R04725, EC 2.3.1.86, 1.3.1.-). Catalysed by fatty acid synthase subunit beta, fungi type: FAS-2; mitochondrial enoyl-[acyl-carrier protein] reductase / trans-2-enoyl-CoA reductase: LACBIDRAFT_229832.
21) Dodecanoyl-[acyl-carrier protein] + Malonyl-[acyl-carrier protein] => 3-Oxotetradecanoyl-[acp]. Dodecanoyl-[acyl-carrier protein] + Malonyl-[acyl-carrier protein] <=> 3-Oxotetradecanoyl-[acp] + CO2 + Acyl-carrier protein (R04726, EC 2.3.1.86). Catalysed by fatty acid synthase subunit alpha, fungi type: FAS-2.
22) 3-Oxotetradecanoyl-[acp] <=> (3R)-3-Hydroxytetradecanoyl-[acyl-carrier protein]. (3R)-3-Hydroxytetradecanoyl-[acyl-carrier protein] + NADP+ <=> 3-Oxotetradecanoyl-[acp] + NADPH + H+ (R04566, EC 1.1.1.100, 2.3.1.86). Catalysed by 3-oxoacyl-[acyl-carrier protein] reductase: LACBIDRAFT_306995, LACBIDRAFT_331563; fatty acid synthase subunit alpha, fungi type: FAS-2.
23) (3R)-3-Hydroxytetradecanoyl-[acyl-carrier protein] <=> trans-Tetradec-2-enoyl-[acp]. (3R)-3-Hydroxytetradecanoyl-[acyl-carrier protein] <=> trans-Tetradec-2-enoyl-[acp] + H2O (R04568, EC 2.3.1.86). Catalysed by fatty acid synthase subunit beta, fungi type: FAS-2.
24) trans-Tetradec-2-enoyl-[acp] <=> Tetradecanoyl-[acp]. Tetradecanoyl-[acp] + NADP+ <=> trans-Tetradec-2-enoyl-[acp] + NADPH + H+ (R04967, EC 2.3.1.86, 1.3.1.-). Catalysed by fatty acid synthase subunit beta, fungi type: FAS-2; mitochondrial enoyl-[acyl-carrier protein] reductase / trans-2-enoyl-CoA reductase: LACBIDRAFT_229832.
25) Tetradecanoyl-[acp] + Malonyl-[acyl-carrier protein] => 3-Oxohexadecanoyl-[acp]. Tetradecanoyl-[acp] + Malonyl-[acyl-carrier protein] <=> 3-Oxohexadecanoyl-[acp] + CO2 + Acyl-carrier protein (R04968, EC 2.3.1.86). Catalysed by fatty acid synthase subunit alpha, fungi type: FAS-2.
26) 3-Oxohexadecanoyl-[acp] <=> (3R)-3-Hydroxypalmitoyl-[acyl-carrier protein]. (3R)-3-Hydroxypalmitoyl-[acyl-carrier protein] + NADP+ <=> 3-Oxohexadecanoyl-[acp] + NADPH + H+ (R04543, EC 1.1.1.100, 2.3.1.86). Catalysed by 3-oxoacyl-[acyl-carrier protein] reductase: LACBIDRAFT_306995, LACBIDRAFT_331563; fatty acid synthase subunit alpha, fungi type: FAS-2.
27) (3R)-3-Hydroxypalmitoyl-[acyl-carrier protein] <=> trans-Hexadec-2-enoyl-[acp]. (3R)-3-Hydroxypalmitoyl-[acyl-carrier protein] <=> trans-Hexadec-2-enoyl-[acp] + H2O (R04544, EC 2.3.1.86). Catalysed by fatty acid synthase subunit beta, fungi type: FAS-2.
28) trans-Hexadec-2-enoyl-[acp] <=> Hexadecanoyl-[acp]. Hexadecanoyl-[acp] + NADP+ <=> trans-Hexadec-2-enoyl-[acp] + NADPH + H+ (R04970, EC 2.3.1.86, 1.3.1.-). Catalysed by fatty acid synthase subunit beta, fungi type: FAS-2; mitochondrial enoyl-[acyl-carrier protein] reductase / trans-2-enoyl-CoA reductase: LACBIDRAFT_229832.

[Reaction sequence 2]
1) Acetyl-CoA <=> Malonyl-CoA. ATP + Acetyl-CoA + HCO3- <=> ADP + Orthophosphate + Malonyl-CoA (R00742, EC 6.4.1.2). Catalysed by acetyl-CoA carboxylase / biotin carboxylase 1: ACC1 (LACBIDRAFT_187554).
2) Malonyl-CoA => Malonyl-[acyl-carrier protein]. Malonyl-CoA + Acyl-carrier protein <=> CoA + Malonyl-[acyl-carrier protein] (R01626, EC 2.3.1.86). Catalysed by fatty acid synthase subunit beta, fungi type: FAS-2.
3) From the substrate of step 1: Acetyl-CoA => Acetyl-[acyl-carrier protein]. Acetyl-CoA + Acyl-carrier protein <=> CoA + Acetyl-[acyl-carrier protein] (R01624, EC 2.3.1.86). Catalysed by fatty acid synthase subunit beta, fungi type: FAS-2.
4) Acetyl-[acyl-carrier protein] + Malonyl-[acyl-carrier protein] => Acetoacetyl-[acp]. Reaction R04355 (FAS-2), as in step 1 of reaction sequence 1.

[Further reactions]
  Hexadecanoic acid => Palmitoyl-CoA. ATP + Hexadecanoic acid + CoA <=> AMP + Palmitoyl-CoA + Diphosphate (R01280, EC 6.2.1.3). Catalysed by long-chain-fatty-acid---CoA ligase: LACBIDRAFT_189537, LACBIDRAFT_306199, LCF (LACBIDRAFT_319094).
  3-Oxoacyl-[acyl-carrier protein] <=> (3R)-3-Hydroxyacyl-[acyl-carrier protein]. (3R)-3-Hydroxyacyl-[acyl-carrier protein] + NADP+ <=> 3-Oxoacyl-[acyl-carrier protein] + NADPH + H+ (R02767, EC 1.1.1.100). Catalysed by 3-oxoacyl-[acyl-carrier protein] reductase: LACBIDRAFT_306995, LACBIDRAFT_331563.
  trans-2,3-Dehydroacyl-[acyl-carrier protein] <=> Acyl-[acyl-carrier protein]. Acyl-[acyl-carrier protein] + NADP+ <=> trans-2,3-Dehydroacyl-[acyl-carrier protein] + NADPH + H+ (R01404, EC 1.3.1.-). Catalysed by fatty acid synthase subunit beta, fungi type: FAS-2; mitochondrial enoyl-[acyl-carrier protein] reductase / trans-2-enoyl-CoA reductase: LACBIDRAFT_229832.
  3-Oxostearoyl-[acp] <=> (3R)-3-Hydroxyoctadecanoyl-[acyl-carrier protein]. 3-Oxostearoyl-[acp] + NADPH + H+ <=> (3R)-3-Hydroxyoctadecanoyl-[acyl-carrier protein] + NADP+ (R07763, EC 1.1.1.100). Catalysed by 3-oxoacyl-[acyl-carrier protein] reductase: LACBIDRAFT_306995, LACBIDRAFT_331563.
  Hexadecanoyl-[acp] => Palmitoyl-CoA. Hexadecanoyl-[acp] + CoA <=> Palmitoyl-CoA + Acyl-carrier protein (R10700, EC 2.3.1.86). Catalysed by fatty acid synthase subunit beta, fungi type: FAS-2.
  Long-chain fatty acid => Long-chain acyl-CoA. ATP + Long-chain fatty acid + CoA <=> AMP + Diphosphate + Long-chain acyl-CoA (R00390, EC 6.2.1.3). Catalysed by long-chain-fatty-acid---CoA ligase: LACBIDRAFT_189537, LACBIDRAFT_306199, LCF.
  Malonyl-CoA + Acetyl-CoA => Long-chain acyl-CoA. Acetyl-CoA + n Malonyl-CoA + 2n NADPH + 4n H+ <=> Long-chain acyl-CoA + n CoA + n CO2 + 2n NADP+ + n H2O (R05190, EC 2.3.1.86). Catalysed by fatty acid synthase subunit alpha, fungi type: FAS-2.

Name of this pathway: Fatty acid biosynthesis - Laccaria bicolor
KEGG pathway lbc00061
Class: Metabolism > Lipid metabolism

[Modules complete in this genome]
  beta-Oxidation, acyl-CoA synthesis (M00086)
  Fatty acid biosynthesis, initiation (M00082)
  Fatty acid biosynthesis, elongation (M00083)
